Organism: Oryza sativa Japonica Group
Source: MapMan bin assignment (MapMan store resource 541)

Genes assigned to this bin (2):
- LOC4339115 (serine/threonine-protein kinase STN8, chloroplastic)
- LOC4339518 (serine/threonine-protein kinase STN7, chloroplastic)

MapMan bin: Protein modification > phosphorylation > CMGC protein kinase superfamily > protein kinase (STN)
Identifier: 18.4.3.8
Parent bin: Protein modification > phosphorylation > CMGC protein kinase superfamily
